Organism: Allium sativum
Source: MapMan bin assignment (PLAZA 5.0)

3-deoxy-D-arabino-heptulosonate 7-phosphate (DAHP) synthase (3):
Asa2G00672, Asa2G00673, Asa8G02328

3-dehydroquinate synthase (6):
Asa1G02158, Asa6G01091, Asa5G04528, Asa6G03794, Asa1G02413, Asa5G04526

3-dehydroquinate dehydratase and dehydrogenase (1):
Asa6G02256

Kinase (3):
Asa2G04757, Asa6G04449, Asa2G04756

3-phosphate (EPSP) synthase (3):
Asa5G01739 Asa6G06202 Asa4G04997

Chorismate synthase (2):
Asa1G01351, Asa1G01345

MapMan bin: Amino acid metabolism > biosynthesis > shikimate family > shikimate pathway
Identifier: 4.1.5.1
Parent bin: Amino acid metabolism > biosynthesis > shikimate family
Child terms with annotated genes: Amino acid metabolism > biosynthesis > shikimate family > shikimate pathway > 3-deoxy-D-arabino-heptulosonate 7-phosphate (DAHP) synthase (3); Amino acid metabolism > biosynthesis > shikimate family > shikimate pathway > 3-dehydroquinate synthase (6); Amino acid metabolism > biosynthesis > shikimate family > shikimate pathway > 3-dehydroquinate dehydratase and shikimate dehydrogenase (1); Amino acid metabolism > biosynthesis > shikimate family > shikimate pathway > shikimate kinase (3); Amino acid metabolism > biosynthesis > shikimate family > shikimate pathway > 5-enolpyruvyl-shikimate 3-phosphate (EPSP) synthase (3); Amino acid metabolism > biosynthesis > shikimate family > shikimate pathway > chorismate synthase (2)
